Glycine, serine, alanine, and threonine metabolism in Nisaea denitrificans DSM 18348
Subsystem of EMBL GEMs Nisaea denitrificans DSM 18348, a genome-scale metabolic model of Nisaea denitrificans DSM 18348. It holds 3 reactions and 4 genes.
The model file names no subsystems; reactions are grouped by the subsystem or pathway that their identifiers have in BiGG, VMH, KEGG or MetaCyc, so a group may be only a fragment of its pathway.

reaction | equation | compartment | EC | gene rule | PMID
HSDx | L-Homoserine + NAD+ <=> L-Aspartate 4-semialdehyde + H+ + NADH | cytosol | 1.1.1.3 | WP_084608209.1 | -
THRA2i: L-allo-Threonine Aldolase | L-Allo-threonine => Acetaldehyde + Glycine | cytosol | 4.1.2.5 | WP_028464439.1 or WP_028464857.1 or WP_028465866.1 | -
THRAi: Threonine aldolase | L-Threonine => Acetaldehyde + Glycine | cytosol | 4.1.2.5 | WP_028464439.1 or WP_028464857.1 or WP_028465866.1 | -

Genes: WP_084608209.1, WP_028464439.1, WP_028464857.1, WP_028465866.1